Regulon: Csa14g048900 targets
Species: Camelina sativa
Database: PlantRegMap
Method: promoter motif matches that lie in conserved elements or pass the FunTFBS conservation filter

Targets with a functional binding site (FunTFBS) (63):
Csa00555s240, Csa00555s250, Csa00668s020, Csa01g013210, Csa01g015830, Csa01g027300, Csa02g072980, Csa03g016120, Csa03g019510, Csa03g026570, Csa03g027240, Csa03g033080, Csa03g034930, Csa04g003150, Csa04g037340, Csa05g001390, Csa05g023030, Csa05g085020, Csa05g093750, Csa05g094190, Csa06g005130, Csa06g009670, Csa06g025680, Csa06g048430, Csa06g054310,
Csa07g002120, Csa07g014850, Csa07g014860, Csa07g014870, Csa07g014880, Csa07g034270, Csa10g012230, Csa10g017090, Csa10g032600, Csa11g014740, Csa11g023850, Csa11g023860, Csa11g040200, Csa11g064890, Csa12g016890, Csa12g059980, Csa14g015300, Csa14g030610, Csa14g037480, Csa15g015990, Csa15g017650, Csa15g041700, Csa16g002140, Csa16g028600, Csa16g031730,
Csa16g034780, Csa16g035200, Csa16g055070, Csa17g016610, Csa17g030500, Csa17g042860, Csa17g061000, Csa17g091800, Csa18g002980, Csa18g037910, Csa19g016340, Csa19g033220, MAP18
